# RNA processing > organelle machinery > RNA modification > rRNA methylation

Organism: Marchantia polymorpha
Source: MapMan bin assignment (PLAZA 5.0)

RNA processing > organelle machinery > RNA modification > rRNA methylation > rRNA methyltransferase (CMAL) (1):
- Mapoly0071s0027

Identifier: 16.11.3.2
Parent bin: RNA processing > organelle machinery > RNA modification
Child terms with annotated genes: RNA processing > organelle machinery > RNA modification > rRNA methylation > rRNA methyltransferase (CMAL) (1)
